# LOC104821411 targets

Organism: Tarenaya hassleriana
Source: PlantRegMap
Method: promoter motif matches that lie in conserved elements or pass the FunTFBS conservation filter

Targets with a functional binding site (FunTFBS) (26):
LOC104799156 LOC104799450 LOC104799460 LOC104801302 LOC104801492 LOC104802031 LOC104810751 LOC104811434 LOC104811521 LOC104811856 LOC104814297 LOC104814298 LOC104816014 LOC104816589 LOC104816801 LOC104817469 LOC104817607 LOC104820197 LOC104820702 LOC104822744 LOC104822746 LOC104822868 LOC104823295 LOC104824384 LOC104824870
LOC104827498

Targets with a motif in a conserved element (108):
LOC104798438 LOC104798492 LOC104798570 LOC104798640 LOC104798927 LOC104799407 LOC104800043 LOC104800326 LOC104801063 LOC104801064 LOC104801802 LOC104801861 LOC104801976 LOC104801985 LOC104802108 LOC104802221 LOC104802237 LOC104802406 LOC104802422 LOC104802601 LOC104802698 LOC104802904 LOC104803073 LOC104803115 LOC104803252
LOC104803387 LOC104803588 LOC104803909 LOC104804398 LOC104804865 LOC104805059 LOC104805810 LOC104806167 LOC104806168 LOC104806256 LOC104806295 LOC104806350 LOC104806714 LOC104806920 LOC104807052 LOC104807467 LOC104807605 LOC104807991 LOC104809538 LOC104809589 LOC104810124 LOC104810653 LOC104810729 LOC104810731 LOC104810734
LOC104810735 LOC104810774 LOC104810857 LOC104811044 LOC104811798 LOC104812188 LOC104812819 LOC104812880 LOC104813076 LOC104813115 LOC104813408 LOC104813585 LOC104813777 LOC104814193 LOC104814307 LOC104815105 LOC104815607 LOC104815850 LOC104815920 LOC104816262 LOC104817154 LOC104817906 LOC104818228 LOC104818340 LOC104819590
LOC104819774 LOC104820573 LOC104821150 LOC104821180 LOC104822057 LOC104822377 LOC104822719 LOC104822735 LOC104823177 LOC104823271 LOC104823438 LOC104823835 LOC104824044 LOC104824509 LOC104824914 LOC104825089 LOC104825091 LOC104825480 LOC104825642 LOC104825808 LOC104825865 LOC104826187 LOC104826827 LOC104826915 LOC104826993
LOC104827011 LOC104827261 LOC104827404 LOC104827660 LOC104827756 TRNAE-CUC TRNAG-UCC TRNAK-CUU

Product: NAC domain-containing protein 101
